Peptidoglycan biosynthesis in Vreelandella songnenensis

Class: Cell wall biogenesis. Proteins placed by automatic annotation (unreviewed entries).

Member: D-alanine--D-alanine ligase (EC 6.3.2.4). Genes: ddl (B0H98_10185, A0A2T0V7S7)
  2 D-alanine + ATP = D-alanyl-D-alanine + ADP + phosphate + H(+) [RHEA:11224]
Member: UDP-N-acetylmuramate dehydrogenase (EC 1.3.1.98). Genes: murB (B0H98_10165, A0A2T0V7Q7)
  UDP-N-acetyl-alpha-D-muramate + NADP(+) = UDP-N-acetyl-3-O-(1-carboxyvinyl)-alpha-D-glucosamine + NADPH + H(+) [RHEA:12248]
Member: glutamate racemase (EC 5.1.1.3). Genes: murI (B0H98_101449, A0A2T0V8S9)
  L-glutamate = D-glutamate [RHEA:12813]
Member: UDP-N-acetylmuramoyl-L-alanine--D-glutamate ligase (EC 6.3.2.9). Genes: murD (B0H98_10189, A0A2T0V7E4)
  UDP-N-acetyl-alpha-D-muramoyl-L-alanine + D-glutamate + ATP = UDP-N-acetyl-alpha-D-muramoyl-L-alanyl-D-glutamate + ADP + phosphate + H(+) [RHEA:16429]
Member: UDP-N-acetylglucosamine 1-carboxyvinyltransferase (EC 2.5.1.7). Genes: murA (B0H98_101115, A0A2T0V7P6)
  phosphoenolpyruvate + UDP-N-acetyl-alpha-D-glucosamine = UDP-N-acetyl-3-O-(1-carboxyvinyl)-alpha-D-glucosamine + phosphate [RHEA:18681]
Member: UDP-N-acetylmuramate--L-alanine ligase (EC 6.3.2.8). Genes: murC (B0H98_10186, A0A2T0V7E3)
  UDP-N-acetyl-alpha-D-muramate + L-alanine + ATP = UDP-N-acetyl-alpha-D-muramoyl-L-alanine + ADP + phosphate + H(+) [RHEA:23372]
Member: UDP-N-acetylmuramoyl-L-alanyl-D-glutamate--2,6-diaminopimelate ligase (EC 6.3.2.13). Genes: murE (B0H98_10192, A0A2T0V7F0)
  UDP-N-acetyl-alpha-D-muramoyl-L-alanyl-D-glutamate + meso-2,6-diaminopimelate + ATP = UDP-N-acetyl-alpha-D-muramoyl-L-alanyl-gamma-D-glutamyl-meso-2,6-diaminopimelate + ADP + phosphate + H(+) [RHEA:23676]
Member: peptidoglycan glycosyltransferase (EC 2.4.99.28). Genes: mrdB (B0H98_107123, A0A2T0V1N2), B0H98_10367 (A0A2T0V4T2), ftsW (B0H98_10188, A0A2T0V7J0), mtgA (B0H98_101638, A0A2T0V8Z7)
  [GlcNAc-(1->4)-Mur2Ac(oyl-L-Ala-gamma-D-Glu-L-Lys-D-Ala-D-Ala)](n)-di-trans,octa-cis-undecaprenyl diphosphate + beta-D-GlcNAc-(1->4)-Mur2Ac(oyl-L-Ala-gamma-D-Glu-L-Lys-D-Ala-D-Ala)-di-trans,octa-cis-undecaprenyl diphosphate = [GlcNAc-(1->4)-Mur2Ac(oyl-L-Ala-gamma-D-Glu-L-Lys-D-Ala-D-Ala)](n+1)-di-trans,octa-cis-undecaprenyl diphosphate + di-trans,octa-cis-undecaprenyl diphosphate + H(+) [RHEA:23708]
Member: UDP-N-acetylmuramoyl-tripeptide--D-alanyl-D-alanine ligase (EC 6.3.2.10). Genes: murF (B0H98_10191, A0A2T0V7I5)
  D-alanyl-D-alanine + UDP-N-acetyl-alpha-D-muramoyl-L-alanyl-gamma-D-glutamyl-meso-2,6-diaminopimelate + ATP = UDP-N-acetyl-alpha-D-muramoyl-L-alanyl-gamma-D-glutamyl-meso-2,6-diaminopimeloyl-D-alanyl-D-alanine + ADP + phosphate + H(+) [RHEA:28374]
Member: phospho-N-acetylmuramoyl-pentapeptide-transferase (EC 2.7.8.13). Genes: mraY (B0H98_10190, A0A2T0V7G0)
  UDP-N-acetyl-alpha-D-muramoyl-L-alanyl-gamma-D-glutamyl-meso-2,6-diaminopimeloyl-D-alanyl-D-alanine + di-trans,octa-cis-undecaprenyl phosphate = di-trans,octa-cis-undecaprenyl diphospho-N-acetyl-alpha-D-muramoyl-L-alanyl-D-glutamyl-meso-2,6-diaminopimeloyl-D-alanyl-D-alanine + UMP [RHEA:28386]
Member: undecaprenyldiphospho-muramoylpentapeptide beta-N-acetylglucosaminyltransferase (EC 2.4.1.227). Genes: murG (B0H98_10187, A0A2T0V7F5)
  di-trans,octa-cis-undecaprenyl diphospho-N-acetyl-alpha-D-muramoyl-L-alanyl-D-glutamyl-meso-2,6-diaminopimeloyl-D-alanyl-D-alanine + UDP-N-acetyl-alpha-D-glucosamine = di-trans,octa-cis-undecaprenyl diphospho-[N-acetyl-alpha-D-glucosaminyl-(1->4)]-N-acetyl-alpha-D-muramoyl-L-alanyl-D-glutamyl-meso-2,6-diaminopimeloyl-D-alanyl-D-alanine + UDP + H(+) [RHEA:31227]
Other members. Genes: B0H98_107120 (A0A2T0V1B5), mrdA (B0H98_107124, A0A2T0V1C1), B0H98_107111 (A0A2T0V1C4), B0H98_107109 (A0A2T0V1D2), B0H98_10731 (A0A2T0V1D6), B0H98_107168 (A0A2T0V1G8), murJ (B0H98_106177, A0A2T0V259), B0H98_103266 (A0A2T0V588), ftsI (B0H98_10193, A0A2T0V7G2)
